One subsystem of EMBL GEMs Tistlia consotensis USBA 355, a genome-scale metabolic model of Tistlia consotensis USBA 355: 4 reactions and 3 genes.
The model file names no subsystems; reactions are grouped by the subsystem or pathway that their identifiers have in BiGG, VMH, KEGG or MetaCyc, so a group may be only a fragment of its pathway.

reaction | equation | compartment | EC | gene rule | PMID
Adenylate kinase (d form) | DAMP + DATP <=> 2 DADP | cytosol | - | WP_085123991.1 | -
Adenylate kinase | CMP + CTP <=> 2 CDP | cytosol | - | WP_085123991.1 | -
Adenylate kinase | CTP + DCMP <=> CDP + DCDP | cytosol | - | WP_085123991.1 | -
Sulfate adenylyltransferase | ATP + H+ + Sulfate => Adenosine 5'-phosphosulfate + Diphosphate | cytosol | 2.7.7.4 | WP_085122711.1 and WP_085125443.1 | -

Genes: WP_085123991.1, WP_085122711.1, WP_085125443.1

Subsystem: Nucleotides